Organism: Alicyclobacillus sacchari. Proteins placed by automatic annotation (unreviewed entries).

Sub-pathway: FMN from riboflavin (ATP route)
Step 1 of 1: riboflavin kinase (EC 2.7.1.26); FAD synthase (EC 2.7.7.2). Genes: C7445_10277 (A0A4R8LUP9)
  riboflavin + ATP = FMN + ADP + H(+) [RHEA:14357]
  FMN + ATP + H(+) = FAD + diphosphate [RHEA:17237]

Pathway: FMN biosynthesis (cofactor biosynthesis) in Alicyclobacillus sacchari.
